Isoleucine, leucine, valine biosynthesis in Butyricimonas faecalis H184

Genome GCF_003991565.1 (Bacteroidota); 5 of 11 orthologous groups present.

- IlvB, Acetolactate synthase large subunit (COG0028; EC 2.2.1.6): D8S85_RS19740 (WP_127075587.1, 579 aa)
  2 pyruvate + H(+) = (2S)-2-acetolactate + CO2
- LeuC, 3-isopropylmalate dehydratase large subunit (COG0065; EC 4.2.1.33): D8S85_RS02645 (WP_127074766.1, 586 aa)
  (2R,3S)-3-isopropylmalate = (2S)-2-isopropylmalate
- LeuD, 3-isopropylmalate dehydratase small subunit (COG0066; EC 4.2.1.33): D8S85_RS02645 (WP_127074766.1, 586 aa)
  (2R,3S)-3-isopropylmalate = (2S)-2-isopropylmalate
- IlvE, Branched-chain amino acid aminotransferase (COG0115; EC 2.6.1.42): D8S85_RS02160 (WP_228423319.1, 261 aa), D8S85_RS05275 (WP_158641510.1, 199 aa)
  L-leucine + 2-oxoglutarate = 4-methyl-2-oxopentanoate + L-glutamate
- AspB, Alanine aminotransferase (COG0436; EC 2.6.1.2): D8S85_RS09120 (WP_106480435.1, 438 aa), D8S85_RS09240 (WP_106480461.1, 367 aa), D8S85_RS13260 (WP_106481087.1, 398 aa)
  L-alanine + 2-oxoglutarate = pyruvate + L-glutamate
Not found in this genome: IlvA (COG1171), IlvH (COG0440), IlvC (COG0059), IlvD (COG0129), LeuA (COG0119), TyrB (COG1448)
